Organism: Hydrogenimonas, genome GCA_003945285.1 (Campylobacterota); 20 of 21 orthologous groups of one pathway present.

- RpsA, Ribosomal protein S1 (COG0539): NNO_1435 (BBG66138.1, 549 aa)
- RpsB, Ribosomal protein S2 (COG0052): NNO_0250 (BBG64952.1, 269 aa)
- RpsC, Ribosomal protein S3 (COG0092): NNO_2034 (BBG66737.1, 231 aa)
- RpsD, Ribosomal protein S4 or related protein (COG0522): NNO_2016 (BBG66719.1, 208 aa)
- RpsE, Ribosomal protein S5 (COG0098): NNO_2024 (BBG66727.1, 147 aa)
- RpsF, Ribosomal protein S6 (COG0360): NNO_0717 (BBG65420.1, 131 aa)
- RpsG, Ribosomal protein S7 (COG0049): NNO_1978 (BBG66681.1, 126 aa)
- RpsH, Ribosomal protein S8 (COG0096): NNO_2027 (BBG66730.1, 131 aa)
- RpsI, Ribosomal protein S9 (COG0103): NNO_0173 (BBG64875.1, 129 aa)
- RpsJ, Ribosomal protein S10 (COG0051): NNO_2041 (BBG66744.1, 39 aa)
- RpsK, Ribosomal protein S11 (COG0100): NNO_2017 (BBG66720.1, 130 aa)
- RpsL, Ribosomal protein S12 (COG0048): NNO_1979 (BBG66682.1, 61 aa)
- RpsM, Ribosomal protein S13 (COG0099): NNO_2018 (BBG66721.1, 122 aa)
- RpsO, Ribosomal protein S15P/S13E (COG0184): NNO_0761 (BBG65464.1, 90 aa)
- RpsP, Ribosomal protein S16 (COG0228): NNO_1876 (BBG66579.1, 75 aa)
- RpsQ, Ribosomal protein S17 (COG0186): NNO_2031 (BBG66734.1, 85 aa)
- RpsR, Ribosomal protein S18 (COG0238): NNO_0715 (BBG65418.1, 87 aa)
- RpsS, Ribosomal protein S19 (COG0185): NNO_2036 (BBG66739.1, 93 aa)
- RpsT, Ribosomal protein S20 (COG0268): NNO_2107 (BBG66810.1, 89 aa)
- RpsU, Ribosomal protein S21 (COG0828): NNO_2050 (BBG66753.1, 70 aa)
Not found in this genome: RpsN (COG0199)

Pathway or system: Ribosome 30S subunit.
